Organism: Brassica napus
Source: MapMan bin assignment (PLAZA 5.0)

Ammonium transporter (16):
A01p09250, A01p30930, A03p43560, A03p58350, A05p16550, A07p08050, A09p00310, C01p10830, C01p39390, C03p53590, C06p17280, C07p12110, C07p56370, C07p60390, C08p08020, C09p00960

Ammonium transporter (4):
A04p29290, A05p07790, C04p09440, C04p66550

MapMan bin: Solute transport > channels > AMT family
Identifier: 24.3.4
Parent bin: Solute transport > channels
Child terms with annotated genes: Solute transport > channels > AMT family > ammonium transporter (AMT1) (16); Solute transport > channels > AMT family > ammonium transporter (AMT2/3) (4)
